# DNA damage response > nonhomologous end-joining (NHEJ) repair > DNA ligase (LIG6)

Organism: Erigeron canadensis
Source: MapMan bin assignment (PLAZA 5.0)

Genes assigned to this bin (1):
- ECA232G4925

Identifier: 14.4.5
Parent bin: DNA damage response > nonhomologous end-joining (NHEJ) repair
